Organism: Gordonia otitidis NBRC 100426. Proteins placed by automatic annotation (unreviewed entries).

Sub-pathway: iminoaspartate from L-aspartate (oxidase route)
Step 1 of 1: L-aspartate oxidase (EC 1.4.3.16). Genes: nadB (GOOTI_242_00120, H5TTU0)
  L-aspartate + O2 = iminosuccinate + H2O2 [RHEA:25876]

Sub-pathway: nicotinate D-ribonucleotide from nicotinate
Step 1 of 1: nicotinate phosphoribosyltransferase (EC 6.3.4.21). Genes: pncB (GOOTI_109_00070, H5TLT8)
  5-phospho-alpha-D-ribose 1-diphosphate + nicotinate + ATP + H2O = nicotinate beta-D-ribonucleotide + ADP + phosphate + diphosphate [RHEA:36163]

Sub-pathway: quinolinate from iminoaspartate
Step 1 of 1: quinolinate synthase (EC 2.5.1.72). Genes: nadA (GOOTI_172_00030, H5TQ76)
  iminosuccinate + dihydroxyacetone phosphate = quinolinate + phosphate + 2 H2O + H(+) [RHEA:25888]

Sub-pathway: nicotinate D-ribonucleotide from quinolinate
Step 1 of 1: nicotinate-nucleotide diphosphorylase (carboxylating) (EC 2.4.2.19). Genes: nadC (GOOTI_172_00040, H5TQ77)
  nicotinate beta-D-ribonucleotide + CO2 + diphosphate = quinolinate + 5-phospho-alpha-D-ribose 1-diphosphate + 2 H(+) [RHEA:12733]

Sub-pathway: deamido-NAD(+) from nicotinate D-ribonucleotide
Step 1 of 1: nicotinate-nucleotide adenylyltransferase (EC 2.7.7.18). Genes: nadD (GOOTI_121_00410, H5TMQ1)
  nicotinate beta-D-ribonucleotide + ATP + H(+) = deamido-NAD(+) + diphosphate [RHEA:22860]

Not placed at a step:
Other members. Genes: nadE (GOOTI_163_00010, H5TPP6)

Pathway: NAD(+) biosynthesis (cofactor biosynthesis) in Gordonia otitidis NBRC 100426.
